Organism: Rhizorhabdus dicambivorans. Proteins placed by automatic annotation (unreviewed entries).

Sub-pathway: D-glyceraldehyde 3-phosphate and beta-D-fructose 6-phosphate from D-ribose 5-phosphate and D-xylulose 5-phosphate (non-oxidative stage)
Step 2 of 3: transaldolase (EC 2.2.1.2). Genes: fsa (COO09_19525, A0A2A4FQF1)
  D-sedoheptulose 7-phosphate + D-glyceraldehyde 3-phosphate = D-erythrose 4-phosphate + beta-D-fructose 6-phosphate [RHEA:17053]

Sub-pathway: D-ribulose 5-phosphate from D-glucose 6-phosphate (oxidative stage)
Step 1 of 3: glucose-6-phosphate dehydrogenase (NADP(+)) (EC 1.1.1.49); glucose-6-phosphate dehydrogenase [NAD(P)(+)] (EC 1.1.1.363). Genes: zwf (COO09_06110, A0A2A4G073)
  D-glucose 6-phosphate + NADP(+) = 6-phospho-D-glucono-1,5-lactone + NADPH + H(+) [RHEA:15841]
Step 2 of 3: 6-phosphogluconolactonase (EC 3.1.1.31). Genes: pgl (COO09_06115, A0A2A4G112)
  6-phospho-D-glucono-1,5-lactone + H2O = 6-phospho-D-gluconate + H(+) [RHEA:12556]

Pathway: pentose phosphate pathway (carbohydrate degradation) in Rhizorhabdus dicambivorans.
